# RrC11020_p1 targets

Organism: Raphanus raphanistrum
Source: PlantRegMap
Method: promoter scan with the factor's binding motif, no further support

Genes with the motif in their promoter (1256):
RrC10062_p1, RrC10067_p1, RrC1006_p4, RrC10087_p1, RrC10087_p2, RrC10122_p2, RrC10127_p2, RrC1012_p2, RrC1013_p5, RrC10164_p3, RrC10185_p1, RrC1018_p2, RrC10194_p1, RrC10196_p3, RrC1019_p2, RrC1019_p3, RrC10224_p1, RrC1022_p1, RrC1024_p6, RrC1026_p6, RrC10272_p1, RrC10282_p1, RrC102_p6, RrC10320_p1, RrC1032_p3,
RrC10334_p2, RrC10343_p1, RrC10345_p1, RrC10356_p2, RrC10367_p2, RrC1036_p2, RrC1036_p3, RrC10423_p1, RrC10425_p1, RrC10427_p3, RrC1042_p4, RrC10453_p1, RrC10454_p1, RrC1046_p7, RrC1046_p8, RrC10501_p2, RrC1050_p5, RrC1052_p2, RrC1054_p4, RrC10568_p1, RrC10608_p1, RrC10653_p1, RrC106_p10, RrC106_p3, RrC10739_p2,
RrC1073_p3, RrC1074_p3, RrC1075_p2, RrC1075_p3, RrC1077_p4, RrC1079_p1, RrC1082_p3, RrC1083_p6, RrC1086_p2, RrC10882_p3, RrC1089_p7, RrC10941_p1, RrC10943_p1, RrC10959_p1, RrC11039_p1, RrC1105_p3, RrC1107_p3, RrC11089_p3, RrC1108_p2, RrC110_p5, RrC1110_p5, RrC111_p1, RrC11217_p1, RrC11232_p1, RrC11246_p2,
RrC1124_p5, RrC1127_p5, RrC11282_p2, RrC11290_p1, RrC11303_p1, RrC11308_p1, RrC11318_p1, RrC11320_p4, RrC1133_p1, RrC11351_p1, RrC11353_p1, RrC1137_p1, RrC11388_p2, RrC113_p1, RrC113_p5, RrC11424_p2, RrC11450_p1, RrC11452_p2, RrC11475_p1, RrC11480_p1, RrC11481_p1, RrC114_p3, RrC1150_p2, RrC1151_p3, RrC1159_p1,
RrC115_p10, RrC115_p7, RrC11632_p2, RrC11655_p2, RrC11668_p2, RrC11718_p1, RrC1172_p5, RrC1174_p6, RrC11767_p1, RrC11785_p1, RrC11789_p2, RrC11797_p2, RrC117_p7, RrC117_p8, RrC1180_p3, RrC11842_p3, RrC11868_p1, RrC11964_p1, RrC11990_p1, RrC12006_p2, RrC12021_p1, RrC12088_p1, RrC12135_p1, RrC1214_p1, RrC12150_p2,
RrC12173_p1, RrC1218_p1, RrC1220_p2, RrC12243_p1, RrC12245_p2, RrC12253_p1, RrC1232_p3, RrC1233_p7, RrC1241_p3, RrC12439_p1, RrC12488_p1, RrC1248_p4, RrC12494_p1, RrC1249_p1, RrC12508_p1, RrC12550_p2, RrC12574_p1, RrC12577_p2, RrC1259_p4, RrC1262_p1, RrC1266_p5, RrC1269_p3, RrC12721_p1, RrC127_p9, RrC1280_p5,
RrC12812_p2, RrC1282_p4, RrC1282_p5, RrC12830_p1, RrC12898_p2, RrC12907_p2, RrC129_p3, RrC129_p6, RrC1300_p2, RrC1305_p5, RrC1308_p2, RrC1310_p3, RrC13114_p1, RrC13126_p1, RrC13165_p2, RrC1318_p7, RrC1319_p3, RrC131_p6, RrC131_p8, RrC13379_p1, RrC1338_p2, RrC1339_p6, RrC133_p7, RrC13402_p2, RrC13406_p1,
RrC1340_p2, RrC1350_p1, RrC1350_p4, RrC1353_p4, RrC13558_p1, RrC13558_p2, RrC1357_p3, RrC1366_p4, RrC13696_p1, RrC13764_p2, RrC13778_p1, RrC1378_p2, RrC13835_p2, RrC1384_p2, RrC1386_p1, RrC1387_p5, RrC1387_p6, RrC13894_p1, RrC13895_p1, RrC13929_p1, RrC1397_p2, RrC13997_p2, RrC14003_p2, RrC14029_p1, RrC14089_p1,
RrC14131_p1, RrC14143_p1, RrC141_p5, RrC14215_p3, RrC14265_p1, RrC14273_p1, RrC14291_p1, RrC14358_p1, RrC14366_p1, RrC14437_p1, RrC14449_p1, RrC1446_p3, RrC14481_p1, RrC144_p3, RrC1455_p1, RrC1456_p1, RrC14617_p1, RrC1461_p1, RrC1465_p6, RrC1466_p1, RrC1467_p2, RrC1468_p1, RrC14698_p1, RrC14730_p1, RrC14774_p1,
RrC1477_p5, RrC1480_p1, RrC1481_p2, RrC1485_p2, RrC14869_p1, RrC14886_p1, RrC1491_p5, RrC149_p1, RrC149_p5, RrC1503_p2, RrC15056_p1, RrC15155_p1, RrC1517_p1, RrC1522_p5, RrC15266_p1, RrC1529_p1, RrC152_p8, RrC15359_p1, RrC15374_p1, RrC1537_p5, RrC153_p6, RrC1540_p2, RrC1544_p7, RrC15572_p2, RrC15589_p1,
RrC15589_p2, RrC15762_p1, RrC1577_p2, RrC1579_p2, RrC1580_p5, RrC15889_p1, RrC15898_p1, RrC15946_p1, RrC15976_p1, RrC1599_p1, RrC159_p5, RrC16007_p1, RrC1602_p5, RrC16032_p1, RrC1607_p1, RrC1614_p2, RrC1617_p1, RrC1625_p2, RrC16267_p1, RrC16276_p1, RrC1627_p2, RrC1635_p4, RrC1637_p1, RrC16390_p1, RrC16394_p1,
RrC16455_p1, RrC16456_p1, RrC164_p6, RrC1651_p2, RrC1653_p1, RrC165_p6, RrC1660_p4, RrC1660_p5, RrC1660_p6, RrC1662_p1, RrC166_p1, RrC16735_p1, RrC16744_p1, RrC16748_p1, RrC16751_p1, RrC16771_p1, RrC1686_p6, RrC1687_p2, RrC16915_p1, RrC1691_p2, RrC16966_p1, RrC169_p1, RrC169_p9, RrC17009_p1, RrC1708_p1,
RrC1709_p3, RrC17112_p1, RrC17148_p1, RrC171_p3, RrC171_p7, RrC1724_p2, RrC17279_p1, RrC1733_p3, RrC1734_p3, RrC1744_p3, RrC1745_p2, RrC17485_p1, RrC174_p10, RrC17513_p1, RrC17525_p1, RrC1754_p4, RrC1754_p6, RrC1756_p1, RrC17602_p1, RrC1762_p3, RrC17640_p1, RrC1769_p1, RrC1770_p2, RrC1770_p5, RrC17717_p1,
RrC1771_p3, RrC1771_p4, RrC17762_p1, RrC1777_p1, RrC1778_p3, RrC177_p10, RrC17802_p1, RrC17830_p1, RrC17854_p1, RrC17861_p1, RrC1787_p2, RrC17895_p1, RrC17946_p1, RrC17957_p1, RrC17971_p1, RrC1799_p1, RrC179_p1, RrC18000_p1, RrC1801_p5, RrC180_p2, RrC18128_p1, RrC1815_p2, RrC181_p5, RrC18208_p1, RrC1820_p2,
RrC18229_p2, RrC18235_p1, RrC1829_p3, RrC1829_p7, RrC18302_p1, RrC1831_p2, RrC1833_p1, RrC18362_p1, RrC1836_p1, RrC18377_p1, RrC1841_p2, RrC1843_p1, RrC1853_p9, RrC1858_p3, RrC1859_p1, RrC1863_p4, RrC18692_p1, RrC1869_p4, RrC18742_p1, RrC187_p2, RrC1881_p4, RrC1881_p5, RrC18868_p1, RrC1889_p3, RrC18965_p1,
RrC19003_p1, RrC1909_p3, RrC190_p2, RrC1910_p1, RrC1916_p2, RrC19203_p2, RrC1921_p7, RrC1922_p4, RrC19246_p2, RrC19290_p1, RrC1934_p5, RrC1937_p4, RrC19433_p1, RrC1946_p3, RrC19479_p1, RrC1948_p1, RrC1950_p1, RrC1950_p4, RrC1950_p5, RrC19520_p2, RrC1957_p5, RrC19662_p2, RrC19673_p1, RrC1969_p2, RrC1972_p1,
RrC19735_p1, RrC19757_p1, RrC1976_p2, RrC1982_p4, RrC1982_p6, RrC1984_p5, RrC19869_p1, RrC198_p7, RrC19908_p1, RrC19928_p1, RrC1992_p3, RrC19941_p1, RrC19969_p2, RrC1998_p2, RrC19_p10, RrC20079_p2, RrC2010_p2, RrC20142_p1, RrC20163_p1, RrC2021_p7, RrC2031_p4, RrC2031_p5, RrC2034_p2, RrC20387_p1, RrC20453_p1,
RrC2047_p4, RrC2049_p2, RrC2053_p1, RrC20593_p1, RrC2064_p1, RrC20660_p1, RrC20754_p1, RrC2078_p3, RrC20866_p1, RrC20871_p1, RrC20906_p1, RrC2095_p6, RrC21015_p1, RrC21093_p1, RrC2112_p5, RrC211_p6, RrC21253_p1, RrC2125_p4, RrC21279_p1, RrC2132_p3, RrC21342_p2, RrC21450_p1, RrC2148_p2, RrC2148_p5, RrC214_p5,
RrC214_p6, RrC21521_p1, RrC21592_p1, RrC21602_p1, RrC21708_p1, RrC2172_p1, RrC2173_p1, RrC21789_p1, RrC2181_p1, RrC21829_p1, RrC2197_p1, RrC2203_p3, RrC22050_p1, RrC2208_p2, RrC2213_p3, RrC22149_p1, RrC22169_p1, RrC2217_p2, RrC2223_p1, RrC2225_p2, RrC22289_p1, RrC2228_p2, RrC22324_p1, RrC22370_p1, RrC22386_p1,
RrC2238_p3, RrC2238_p4, RrC2240_p3, RrC2242_p3, RrC22467_p1, RrC2257_p2, RrC2259_p3, RrC225_p7, RrC2285_p4, RrC22884_p1, RrC2288_p2, RrC2291_p2, RrC22920_p1, RrC2298_p1, RrC23120_p1, RrC2319_p3, RrC2330_p3, RrC2331_p1, RrC23368_p1, RrC23459_p2, RrC23491_p1, RrC2350_p1, RrC23515_p1, RrC23646_p1, RrC23699_p1,
RrC23747_p1, RrC23766_p1, RrC2379_p2, RrC2388_p1, RrC23975_p1, RrC239_p4, RrC2407_p5, RrC2416_p2, RrC241_p8, RrC24229_p1, RrC2436_p1, RrC2436_p2, RrC2437_p4, RrC2455_p1, RrC2456_p5, RrC2458_p2, RrC2466_p1, RrC2473_p2, RrC247_p8, RrC2480_p1, RrC24887_p1, RrC2488_p2, RrC249_p4, RrC249_p9, RrC2500_p3,
RrC2503_p2, RrC250_p3, RrC2525_p1, RrC2529_p2, RrC25356_p1, RrC2537_p3, RrC2539_p2, RrC25463_p1, RrC25613_p1, RrC2577_p2, RrC25931_p1, RrC25949_p1, RrC25_p4, RrC25_p5, RrC26002_p1, RrC26051_p1, RrC2608_p2, RrC2613_p6, RrC2632_p5, RrC26369_p1, RrC263_p1, RrC2650_p5, RrC26525_p1, RrC26532_p1, RrC2655_p2,
RrC2657_p2, RrC2663_p1, RrC266_p1, RrC2674_p3, RrC2679_p2, RrC2680_p1, RrC2683_p1, RrC26860_p1, RrC2689_p3, RrC268_p6, RrC2694_p2, RrC26978_p1, RrC2697_p2, RrC27003_p1, RrC2702_p2, RrC2743_p5, RrC2744_p1, RrC2745_p1, RrC2757_p2, RrC2766_p1, RrC2771_p1, RrC2772_p1, RrC2778_p4, RrC277_p5, RrC2788_p1,
RrC278_p5, RrC2797_p5, RrC27_p2, RrC2806_p2, RrC2810_p4, RrC281_p1, RrC28245_p1, RrC28266_p2, RrC28316_p1, RrC2831_p2, RrC2835_p1, RrC2835_p3, RrC28366_p1, RrC283_p7, RrC2855_p1, RrC2859_p2, RrC2864_p3, RrC28677_p1, RrC28_p15, RrC2903_p3, RrC2903_p4, RrC2907_p2, RrC2918_p2, RrC292_p1, RrC292_p11,
RrC2935_p6, RrC29360_p1, RrC2936_p3, RrC29448_p1, RrC2951_p2, RrC2957_p1, RrC2964_p2, RrC2964_p3, RrC2972_p3, RrC29756_p1, RrC2982_p4, RrC29948_p1, RrC299_p5, RrC29_p5, RrC30069_p1, RrC3013_p4, RrC30193_p1, RrC30397_p1, RrC3052_p3, RrC30582_p1, RrC3058_p5, RrC3059_p1, RrC3059_p2, RrC3068_p2, RrC3071_p1,
RrC3071_p2, RrC3072_p1, RrC3077_p2, RrC3083_p2, RrC3100_p3, RrC3100_p4, RrC31150_p1, RrC3115_p3, RrC3115_p4, RrC3116_p3, RrC31237_p1, RrC3136_p3, RrC3143_p3, RrC314_p5, RrC3153_p1, RrC315_p5, RrC31628_p1, RrC3167_p1, RrC316_p1, RrC31903_p1, RrC31_p6, RrC3203_p2, RrC3219_p2, RrC3220_p4, RrC3222_p3,
RrC3222_p4, RrC3234_p2, RrC3248_p4, RrC327_p1, RrC3296_p3, RrC333_p4, RrC334_p4, RrC3364_p4, RrC3368_p4, RrC3377_p2, RrC3386_p2, RrC3404_p1, RrC3405_p2, RrC34082_p1, RrC34142_p1, RrC3417_p1, RrC3431_p2, RrC3450_p3, RrC34573_p1, RrC347_p1, RrC349_p5, RrC34_p6, RrC3504_p3, RrC3508_p1, RrC3513_p3,
RrC352_p1, RrC3534_p1, RrC3543_p2, RrC3544_p2, RrC355_p2, RrC35616_p1, RrC35854_p1, RrC3620_p1, RrC3622_p1, RrC364_p1, RrC3657_p4, RrC365_p14, RrC365_p8, RrC3667_p1, RrC366_p6, RrC3689_p1, RrC368_p3, RrC3690_p2, RrC3692_p1, RrC37208_p1, RrC3730_p2, RrC3739_p3, RrC3751_p2, RrC376_p1, RrC376_p10,
RrC3778_p1, RrC377_p5, RrC377_p6, RrC3785_p2, RrC379_p5, RrC37_p8, RrC3813_p2, RrC3822_p4, RrC384_p4, RrC3855_p1, RrC385_p3, RrC385_p7, RrC3861_p3, RrC3861_p4, RrC3872_p1, RrC3882_p1, RrC3897_p1, RrC38_p9, RrC3900_p1, RrC3918_p3, RrC391_p6, RrC3927_p4, RrC392_p5, RrC3933_p3, RrC3940_p1,
RrC3953_p3, RrC3960_p1, RrC3967_p1, RrC396_p4, RrC396_p5, RrC396_p9, RrC3979_p1, RrC39_p6, RrC4004_p1, RrC4006_p1, RrC4024_p1, RrC4025_p2, RrC403_p7, RrC4040_p2, RrC4046_p3, RrC4055_p1, RrC4073_p4, RrC4085_p1, RrC4097_p1, RrC4100_p1, RrC4102_p1, RrC4110_p1, RrC4120_p2, RrC4130_p2, RrC4134_p2,
RrC4139_p2, RrC413_p2, RrC413_p4, RrC41503_p1, RrC4150_p2, RrC4157_p2, RrC4165_p1, RrC416_p3, RrC4188_p2, RrC418_p1, RrC418_p2, RrC41_p7, RrC41_p9, RrC4213_p1, RrC421_p8, RrC421_p9, RrC4221_p1, RrC4223_p3, RrC4259_p1, RrC4286_p2, RrC42878_p1, RrC4288_p1, RrC4297_p2, RrC429_p2, RrC429_p3,
RrC42_p3, RrC4301_p3, RrC4309_p3, RrC4314_p6, RrC4318_p4, RrC4319_p2, RrC431_p6, RrC4328_p1, RrC4341_p1, RrC434_p6, RrC435_p4, RrC4375_p3, RrC437_p1, RrC4421_p4, RrC4431_p1, RrC4446_p1, RrC4446_p2, RrC4450_p1, RrC445_p5, RrC4476_p2, RrC451_p7, RrC4524_p2, RrC453_p7, RrC4566_p1, RrC4591_p4,
RrC4598_p1, RrC45998_p1, RrC459_p1, RrC459_p6, RrC4617_p3, RrC4632_p1, RrC4646_p2, RrC464_p5, RrC4652_p1, RrC4654_p2, RrC4663_p5, RrC4671_p1, RrC467_p5, RrC4688_p1, RrC4693_p3, RrC4700_p2, RrC4706_p4, RrC4712_p2, RrC4729_p4, RrC4733_p2, RrC4737_p2, RrC4737_p4, RrC4749_p2, RrC4786_p2, RrC478_p7,
RrC478_p8, RrC4796_p3, RrC4798_p2, RrC4799_p2, RrC480_p1, RrC480_p2, RrC4817_p2, RrC4829_p1, RrC4835_p3, RrC484_p3, RrC486_p2, RrC487_p1, RrC4906_p1, RrC4909_p2, RrC491_p5, RrC4924_p2, RrC4929_p1, RrC4929_p2, RrC492_p9, RrC4949_p3, RrC4955_p2, RrC495_p6, RrC4962_p2, RrC4964_p3, RrC4968_p2,
RrC4970_p2, RrC497_p4, RrC4985_p1, RrC4987_p1, RrC4_p9, RrC501_p3, RrC5022_p2, RrC5046_p2, RrC5048_p4, RrC5052_p1, RrC5060_p3, RrC507_p2, RrC5098_p3, RrC5098_p4, RrC5099_p2, RrC5112_p2, RrC512_p4, RrC51575_p1, RrC5159_p1, RrC515_p2, RrC5171_p2, RrC5173_p1, RrC5205_p1, RrC5227_p2, RrC524_p3,
RrC5274_p1, RrC528_p3, RrC5294_p1, RrC5301_p1, RrC530_p9, RrC5317_p1, RrC5358_p2, RrC5369_p2, RrC5382_p2, RrC538_p6, RrC538_p7, RrC5390_p2, RrC539_p9, RrC540_p2, RrC5410_p2, RrC5427_p1, RrC5428_p2, RrC5456_p3, RrC5464_p1, RrC5468_p2, RrC5510_p2, RrC5514_p1, RrC55172_p1, RrC5542_p1, RrC554_p1,
RrC555_p5, RrC559_p8, RrC5604_p1, RrC5620_p3, RrC56255_p1, RrC5627_p3, RrC563_p10, RrC563_p8, RrC5673_p1, RrC5687_p1, RrC568_p3, RrC570_p4, RrC5714_p1, RrC57167_p1, RrC5735_p3, RrC574_p1, RrC5750_p1, RrC5759_p1, RrC5760_p1, RrC5760_p2, RrC5775_p4, RrC5778_p1, RrC577_p4, RrC5801_p4, RrC580_p8,
RrC5811_p3, RrC5830_p3, RrC5840_p1, RrC5863_p2, RrC586_p5, RrC5894_p2, RrC589_p2, RrC590_p9, RrC5943_p2, RrC5_p11, RrC6004_p2, RrC600_p5, RrC6010_p2, RrC6013_p2, RrC6027_p3, RrC6028_p1, RrC6039_p1, RrC603_p1, RrC6041_p1, RrC6041_p2, RrC6046_p1, RrC6073_p2, RrC6077_p1, RrC6094_p2, RrC60_p1,
RrC612_p3, RrC6134_p1, RrC6156_p1, RrC6157_p2, RrC615_p3, RrC6178_p1, RrC6179_p1, RrC6180_p3, RrC6183_p1, RrC6197_p2, RrC621_p3, RrC621_p7, RrC6249_p2, RrC6250_p2, RrC6272_p3, RrC6274_p1, RrC6287_p1, RrC62882_p1, RrC629_p8, RrC629_p9, RrC630_p1, RrC6321_p1, RrC6336_p3, RrC6344_p1, RrC6346_p2,
RrC6347_p1, RrC636_p4, RrC636_p8, RrC6391_p1, RrC6406_p1, RrC6416_p1, RrC6438_p1, RrC644_p3, RrC6452_p2, RrC6452_p3, RrC6452_p4, RrC645_p6, RrC6461_p1, RrC6477_p1, RrC6479_p1, RrC647_p8, RrC6480_p3, RrC6486_p2, RrC6506_p1, RrC650_p9, RrC651_p2, RrC6524_p1, RrC6545_p1, RrC6558_p1, RrC6578_p1,
RrC657_p4, RrC658_p3, RrC6621_p1, RrC6625_p3, RrC6630_p3, RrC664_p1, RrC665_p2, RrC6681_p1, RrC6682_p2, RrC6691_p3, RrC6694_p2, RrC670_p1, RrC6721_p2, RrC6733_p2, RrC673_p4, RrC6745_p2, RrC6758_p2, RrC675_p4, RrC6774_p1, RrC6775_p3, RrC6779_p2, RrC681_p4, RrC683_p3, RrC6848_p2, RrC6849_p2,
RrC6858_p1, RrC685_p6, RrC6870_p2, RrC6909_p2, RrC6926_p2, RrC6928_p2, RrC6936_p1, RrC6966_p2, RrC6977_p2, RrC6979_p1, RrC698_p7, RrC69_p1, RrC7022_p1, RrC7023_p3, RrC7079_p2, RrC7095_p2, RrC70_p11, RrC70_p6, RrC7107_p1, RrC711_p2, RrC7126_p1, RrC714_p3, RrC7151_p1, RrC7153_p1, RrC716_p1,
RrC7183_p1, RrC7184_p1, RrC7186_p2, RrC719_p7, RrC7205_p3, RrC721_p4, RrC723_p4, RrC723_p5, RrC7255_p1, RrC7309_p2, RrC7310_p1, RrC7311_p3, RrC7316_p1, RrC7329_p1, RrC7346_p1, RrC7346_p2, RrC7355_p2, RrC7380_p3, RrC7385_p3, RrC7400_p2, RrC7416_p2, RrC741_p2, RrC743_p4, RrC7452_p2, RrC7455_p1,
RrC745_p3, RrC745_p4, RrC7465_p1, RrC7467_p1, RrC7468_p1, RrC7493_p1, RrC7511_p4, RrC7514_p1, RrC7525_p2, RrC752_p5, RrC752_p6, RrC753_p3, RrC754_p5, RrC7582_p1, RrC7590_p2, RrC7590_p3, RrC760_p4, RrC7615_p1, RrC7622_p1, RrC762_p1, RrC7651_p1, RrC7681_p1, RrC7687_p2, RrC7687_p3, RrC7713_p1,
RrC7729_p2, RrC7730_p2, RrC7762_p1, RrC7767_p1, RrC7781_p2, RrC77_p2, RrC7808_p2, RrC781_p1, RrC7827_p2, RrC7841_p1, RrC7849_p1, RrC784_p7, RrC7857_p1, RrC7898_p2, RrC792_p5, RrC7949_p1, RrC7962_p1, RrC7982_p1, RrC79_p8, RrC8019_p1, RrC8044_p1, RrC804_p2, RrC808_p4, RrC809_p5, RrC80_p12,
RrC80_p3, RrC8115_p2, RrC814_p5, RrC8154_p2, RrC8173_p1, RrC817_p4, RrC818_p5, RrC8197_p1, RrC81_p2, RrC821_p1, RrC8247_p3, RrC824_p3, RrC827_p2, RrC8283_p3, RrC829_p5, RrC82_p2, RrC8311_p1, RrC8320_p2, RrC834_p6, RrC8359_p1, RrC8363_p2, RrC836_p1, RrC8374_p1, RrC8376_p1, RrC83_p11,
RrC83_p12, RrC8406_p2, RrC842_p5, RrC8430_p1, RrC8459_p1, RrC845_p1, RrC845_p2, RrC8465_p1, RrC8512_p2, RrC8528_p1, RrC8537_p2, RrC8577_p1, RrC858_p2, RrC8591_p1, RrC8628_p1, RrC8635_p1, RrC8643_p1, RrC864_p1, RrC86_p10, RrC872_p1, RrC874_p5, RrC8778_p1, RrC8779_p2, RrC8792_p1, RrC882_p3,
RrC8845_p1, RrC888_p4, RrC8907_p2, RrC892_p2, RrC895_p1, RrC8971_p3, RrC897_p2, RrC8989_p1, RrC900_p6, RrC901_p3, RrC9026_p4, RrC9054_p1, RrC905_p2, RrC9083_p1, RrC9090_p1, RrC9099_p1, RrC9103_p2, RrC9129_p1, RrC912_p4, RrC9135_p1, RrC913_p1, RrC9152_p2, RrC918_p2, RrC9190_p1, RrC9191_p2,
RrC9219_p1, RrC9236_p1, RrC923_p1, RrC9267_p1, RrC9292_p1, RrC92_p1, RrC933_p4, RrC9342_p1, RrC936_p3, RrC936_p4, RrC9370_p1, RrC9372_p1, RrC937_p5, RrC937_p6, RrC937_p7, RrC937_p8, RrC938_p2, RrC938_p4, RrC93_p6, RrC9418_p1, RrC943_p6, RrC9440_p1, RrC944_p5, RrC9475_p1, RrC9477_p2,
RrC947_p1, RrC9517_p2, RrC951_p3, RrC951_p4, RrC9539_p2, RrC9557_p1, RrC956_p3, RrC9587_p1, RrC959_p4, RrC9625_p2, RrC963_p3, RrC9683_p1, RrC969_p7, RrC970_p3, RrC973_p3, RrC974_p7, RrC9773_p1, RrC9797_p1, RrC980_p3, RrC9848_p2, RrC9890_p1, RrC98_p6, RrC98_p7, RrC9906_p2, RrC992_p4,
RrC992_p6, RrC993_p2, RrC9985_p1, RrC999_p1, RrC9_p11, RrC9_p12
